# Butanoate metabolism - Roseburia rectibacter
KEGG pathway rrk00650
Organism: Roseburia rectibacter (Prokaryotes > Bacteria > Clostridia > Roseburia)
The steps and any description are KEGG's general ones. This genome's genes are matched to them by orthology.
Class: Metabolism > Carbohydrate metabolism

Reactions:
- Acetyl-CoA <=> Acetoacetyl-CoA. 2 Acetyl-CoA <=> CoA + Acetoacetyl-CoA (R00238, EC 2.3.1.9). Catalysed by acetyl-CoA C-acetyltransferase: H8S51_016195.
- Pyruvate => Acetyl-CoA. Acetyl-CoA + Formate <=> CoA + Pyruvate (R00212, EC 2.3.1.54). Catalysed by formate C-acetyltransferase: pflB (H8S51_003900).
- Pyruvate => (S)-2-Acetolactate. (S)-2-Acetolactate + CO2 <=> 2 Pyruvate (R00226, EC 2.2.1.6). Catalysed by acetolactate synthase I/II/III large subunit: ilvB (H8S51_004830), ilvB (H8S51_012820); acetolactate synthase I/III small subunit: ilvN (H8S51_004835), ilvN (H8S51_010765).
- Pyruvate => Acetyl-CoA. 2 Reduced ferredoxin + Acetyl-CoA + CO2 + 2 H+ <=> 2 Oxidized ferredoxin + Pyruvate + CoA (R01196, EC 1.2.7.1). Catalysed by pyruvate ferredoxin oxidoreductase alpha subunit: H8S51_000395; pyruvate ferredoxin oxidoreductase gamma subunit: H8S51_000390; pyruvate-ferredoxin/flavodoxin oxidoreductase: nifJ (H8S51_012190).
- Butanoyl-CoA => Crotonoyl-CoA. Butanoyl-CoA + FAD <=> FADH2 + Crotonoyl-CoA (R01175, EC 1.3.8.1). Catalysed by butyryl-CoA dehydrogenase: H8S51_016185.
- Crotonoyl-CoA <=> (S)-3-Hydroxybutanoyl-CoA. (S)-3-Hydroxybutanoyl-CoA <=> Crotonoyl-CoA + H2O (R03026, EC 4.2.1.150). Catalysed by short-chain-enoyl-CoA hydratase: H8S51_014580.
- (S)-3-Hydroxybutanoyl-CoA <=> Acetoacetyl-CoA. (S)-3-Hydroxybutanoyl-CoA + NADP+ <=> Acetoacetyl-CoA + NADPH + H+ (R01976, EC 1.1.1.157). Catalysed by 3-hydroxybutyryl-CoA dehydrogenase: H8S51_016190.
- Glutaconyl-1-CoA => Crotonoyl-CoA. Glutaconyl-1-CoA <=> Crotonoyl-CoA + CO2 (R03028, EC 1.3.8.6, 7.2.4.5). Catalysed by carboxybiotin decarboxylase: H8S51_009620; glutaconyl-CoA/methylmalonyl-CoA decarboxylase subunit gamma: H8S51_009615.
